One subsystem of EMBL GEMs Thalassospira profundimaris WP0211, a genome-scale metabolic model of Thalassospira profundimaris WP0211: 5 reactions and 7 genes.
The model file names no subsystems; reactions are grouped by the subsystem or pathway that their identifiers have in BiGG, VMH, KEGG or MetaCyc, so a group may be only a fragment of its pathway.

1. Malate synthase, EC 2.3.3.9
   Acetyl-CoA + Glyoxylate + H2O -> Coenzyme A + H+ + L-Malate  (cytosol)
   Genes: WP_008889710.1

2. Malic enzyme (NADP), EC 1.1.1.40
   L-Malate + Nicotinamide adenine dinucleotide phosphate -> CO2 + Nicotinamide adenine dinucleotide phosphate - reduced + Pyruvate  (cytosol)
   Genes: WP_008888727.1 or WP_008890065.1

3. Inorganic diphosphatase, EC 3.6.1.1
   H2O + Diphosphate -> H+ + 2 Phosphate  (cytosol)
   Genes: WP_008888719.1 or WP_008890992.1 or WP_008891270.1

4. Inorganic triphosphatase, EC 3.6.1.25
   H2O + Inorganic triphosphate -> H+ + Phosphate + Diphosphate  (cytosol)
   Genes: WP_008890992.1 or WP_008891270.1

5. Phosphoenolpyruvate carboxykinase, EC 4.1.1.49
   ATP + Oxaloacetate -> ADP + CO2 + Phosphoenolpyruvate  (cytosol)
   Genes: WP_008889096.1

Subsystem: Anaplerotic Reactions